Oxidoreductases: acting on diphenols and related substances as donors (EC 1.10) in the metabolic network rhea_ARATH of Arabidopsis thaliana (Mouse-ear cress)

- ubiquinol oxidase (non-electrogenic): 2 a ubiquinone + 2 H2O <=> 2 a ubiquinol + O2 [generic compartment 1]. Genes: AOX1A or AOX1B or AOX1C or AOX2 or AOX1D or IM. EC 1.10.3.11
- photosystem II: 2 a plastoquinol + O2 <=> 2 a plastoquinone + 4 hnu + 2 H2O [generic compartment 1]. Genes: psbA or psbD. EC 1.10.3.9
- L-ascorbate oxidase: 4 monodehydro-L-ascorbate radical + 2 H2O <=> 4 L-ascorbate + O2 [generic compartment 1]. Genes: AT5G21100. EC 1.10.3.3
- laccase: 4 benzosemiquinone + 2 H2O <=> 4 hydroquinone + O2 [generic compartment 1]. Genes: LAC10 or LAC11 or LAC12 or LAC13 or LAC14 or TT10 or LAC16 or LAC17 or LAC1 or LAC2 or LAC3 or IRX12 or LAC5 or LAC6 or LAC7 or LAC8 or AT5G01050. EC 1.10.3.2
